# Steroid biosynthesis - Girardinichthys multiradiatus (darkedged splitfin)
KEGG pathway gmu00100
Organism: Girardinichthys multiradiatus (darkedged splitfin) (Eukaryotes > Animals > Fishes > other Teleostei)
Projected from a reference pathway through KEGG orthologs, so not all of it need apply to this organism.
Class: Metabolism > Lipid metabolism

Cholesterol biosynthesis, FPP => cholesterol (module M00101, complete in this genome)
Step 1: trans,trans-Farnesyl diphosphate => Presqualene diphosphate. 2 trans,trans-Farnesyl diphosphate <=> Diphosphate + Presqualene diphosphate (R00702, EC 2.5.1.21). Catalysed by farnesyl-diphosphate farnesyltransferase: fdft1 (124882512).
Step 2: Presqualene diphosphate => Squalene. Presqualene diphosphate + NADPH + H+ <=> Diphosphate + Squalene + NADP+ (R02872, EC 2.5.1.21). Catalysed by farnesyl-diphosphate farnesyltransferase: fdft1.
Step 3: Squalene => (S)-2,3-Epoxysqualene. Squalene + Oxygen + [Reduced NADPH---hemoprotein reductase] <=> (S)-2,3-Epoxysqualene + [Oxidized NADPH---hemoprotein reductase] + H2O (R02874, EC 1.14.14.17). Catalysed by squalene monooxygenase: sqlea (124864134).
Step 4: (S)-2,3-Epoxysqualene <=> Lanosterol (R03199, EC 5.4.99.7). Catalysed by lanosterol synthase: lss (124870941).
Step 5: Lanosterol => 4,4-Dimethyl-5alpha-cholesta-8,14,24-trien-3beta-ol. Lanosterol + 3 [Reduced NADPH---hemoprotein reductase] + 3 Oxygen <=> 4,4-Dimethyl-5alpha-cholesta-8,14,24-trien-3beta-ol + Formate + 3 [Oxidized NADPH---hemoprotein reductase] + 4 H2O (R05640, EC 1.14.14.154). Catalysed by sterol 14alpha-demethylase: cyp51a1 (124879251).
Step 6: 4,4-Dimethyl-5alpha-cholesta-8,14,24-trien-3beta-ol => 14-Demethyllanosterol. 14-Demethyllanosterol + NADP+ <=> 4,4-Dimethyl-5alpha-cholesta-8,14,24-trien-3beta-ol + NADPH + H+ (R05639, EC 1.3.1.70). Catalysed by Delta14-sterol reductase: tm7sf2 (124876840); Delta14-sterol reductase (lamin-B receptor): lbr (124882493).
Step 7: 14-Demethyllanosterol => 4alpha-Methylzymosterol-4-carboxylate. 14-Demethyllanosterol + 6 Ferrocytochrome b5 + 3 Oxygen + 6 H+ <=> 4alpha-Methylzymosterol-4-carboxylate + 6 Ferricytochrome b5 + 4 H2O (R07509, EC 1.14.18.9). Catalysed by methylsterol monooxygenase: msmo1 (124868425).
Step 8: 4alpha-Methylzymosterol-4-carboxylate => 3-Keto-4-methylzymosterol. 4alpha-Methylzymosterol-4-carboxylate + NADP+ <=> 3-Keto-4-methylzymosterol + NADPH + H+ + CO2 (R07494, EC 1.1.1.170). Catalysed by sterol-4alpha-carboxylate 3-dehydrogenase (decarboxylating): nsdhl (124859965).
Step 9: 3-Keto-4-methylzymosterol => 4alpha-Methylzymosterol. 3-Keto-4-methylzymosterol + NADPH + H+ <=> 4alpha-Methylzymosterol + NADP+ (R07495, EC 1.1.1.270). Catalysed by 17beta-estradiol 17-dehydrogenase / 3beta-hydroxysteroid 3-dehydrogenase: 124870458, hsd17b7 (124873591).
Step 10: 4alpha-Methylzymosterol => 4alpha-Carboxy-5alpha-cholesta-8,24-dien-3beta-ol. 4alpha-Methylzymosterol + 6 Ferrocytochrome b5 + 3 Oxygen + 6 H+ <=> 4alpha-Carboxy-5alpha-cholesta-8,24-dien-3beta-ol + 6 Ferricytochrome b5 + 4 H2O (R12403, EC 1.14.18.9). Catalysed by methylsterol monooxygenase: msmo1.
Step 11: 4alpha-Carboxy-5alpha-cholesta-8,24-dien-3beta-ol => Zymosterone. 4alpha-Carboxy-5alpha-cholesta-8,24-dien-3beta-ol + NADP+ <=> Zymosterone + NADPH + H+ + CO2 (R12404, EC 1.1.1.170). Catalysed by sterol-4alpha-carboxylate 3-dehydrogenase (decarboxylating): nsdhl.
Step 12: Zymosterone => Zymosterol. Zymosterone + NADPH + H+ <=> Zymosterol + NADP+ (R12405, EC 1.1.1.270). Catalysed by 17beta-estradiol 17-dehydrogenase / 3beta-hydroxysteroid 3-dehydrogenase: 124870458, hsd17b7.
Step 13: Zymosterol <=> 5alpha-Cholest-8-en-3beta-ol. Zymosterol + NADPH + H+ <=> 5alpha-Cholest-8-en-3beta-ol + NADP+ (R07498, EC 1.3.1.72). Catalysed by Delta24-sterol reductase: dhcr24 (124873351).
Step 14: 5alpha-Cholest-8-en-3beta-ol => Lathosterol. Lathosterol <=> 5alpha-Cholest-8-en-3beta-ol (R03353, EC 5.3.3.5). Catalysed by cholestenol Delta-isomerase: 124865778.
Step 15: Lathosterol => 7-Dehydrocholesterol. Lathosterol + 2 Ferrocytochrome b5 + Oxygen + 2 H+ <=> 7-Dehydrocholesterol + 2 Ferricytochrome b5 + 2 H2O (R07215, EC 1.14.19.20). Catalysed by Delta7-sterol 5-desaturase: sc5d (124876922).
Step 16: 7-Dehydrocholesterol => Cholesterol. Cholesterol + NAD+ <=> 7-Dehydrocholesterol + NADH + H+ (R01451, EC 1.3.1.21). Catalysed by 7-dehydrocholesterol reductase: dhcr7 (124867460). Alternatively: Cholesterol + NADP+ <=> 7-Dehydrocholesterol + NADPH + H+ (R01456, EC 1.3.1.21). Catalysed by 7-dehydrocholesterol reductase: dhcr7.

Cholecalciferol biosynthesis (module M00103, complete in this genome)
Step 1: 7-Dehydrocholesterol => Vitamin D3. 7-Dehydrocholesterol + hn <=> Vitamin D3 (R03311). Non-enzymatic.
Step 2: Vitamin D3 => Calcidiol. Calcidiol + [Oxidized NADPH---hemoprotein reductase] + H2O <=> Vitamin D3 + [Reduced NADPH---hemoprotein reductase] + Oxygen (R03611, EC 1.14.14.24). Catalysed by vitamin D 25-hydroxylase: cyp2r1 (124867186).
Step 3: Calcidiol => Calcitriol. Calcidiol + 2 Reduced adrenal ferredoxin + 2 H+ + Oxygen <=> Calcitriol + Oxidized adrenal ferredoxin + H2O (R03610, EC 1.14.15.18). Catalysed by calcidiol 1-monooxygenase (25-hydroxyvitamin D3 1alpha-hydroxylase): cyp27b1 (124856373).

Further reactions
* Obtusifoliol => 4alpha-Methyl-5alpha-ergosta-8,14,24(28)-trien-3beta-ol. Obtusifoliol + 3 [Reduced NADPH---hemoprotein reductase] + 3 Oxygen <=> 4alpha-Methyl-5alpha-ergosta-8,14,24(28)-trien-3beta-ol + Formate + 3 [Oxidized NADPH---hemoprotein reductase] + 4 H2O (R05731, EC 1.14.14.154). Catalysed by sterol 14alpha-demethylase: cyp51a1.
* 4alpha-Methyl-5alpha-ergosta-8,14,24(28)-trien-3beta-ol => 4alpha-Methylfecosterol. 4alpha-Methyl-5alpha-ergosta-8,14,24(28)-trien-3beta-ol + NADPH + H+ <=> 4alpha-Methylfecosterol + NADP+ (R07483, EC 1.3.1.70). Catalysed by Delta14-sterol reductase: tm7sf2.
* 4alpha-Methylfecosterol <=> 24-Methylenelophenol (R07484, EC 5.3.3.5). Catalysed by cholestenol Delta-isomerase: 124865778.
* Delta7-Avenasterol => 5-Dehydroavenasterol. Delta7-Avenasterol + 2 Ferrocytochrome b5 + Oxygen + 2 H+ <=> 5-Dehydroavenasterol + 2 Ferricytochrome b5 + 2 H2O (R07486, EC 1.14.19.20). Catalysed by Delta7-sterol 5-desaturase: sc5d.
* 5-Dehydroavenasterol <=> Isofucosterol (R07487, EC 1.3.1.21). Catalysed by 7-dehydrocholesterol reductase: dhcr7.
* Isofucosterol => beta-Sitosterol. Isofucosterol + NADPH + H+ <=> beta-Sitosterol + NADP+ (R07488, EC 1.3.1.-). Catalysed by Delta24-sterol reductase: dhcr24.
* Episterol => 5-Dehydroepisterol. Episterol + 2 Ferrocytochrome b5 + Oxygen + 2 H+ <=> 5-Dehydroepisterol + 2 Ferricytochrome b5 + 2 H2O (R07491, EC 1.14.19.20). Catalysed by Delta7-sterol 5-desaturase: sc5d.
* 5-Dehydroepisterol <=> 24-Methylenecholesterol (R07492, EC 1.3.1.21). Catalysed by 7-dehydrocholesterol reductase: dhcr7.
* 24-Methylenecholesterol => Campesterol. 24-Methylenecholesterol + NADPH + H+ <=> Campesterol + NADP+ (R07493, EC 1.3.1.-). Catalysed by Delta24-sterol reductase: dhcr24.
* Episterol => 5,7,24(28)-Ergostatrienol. Episterol + 2 Ferrocytochrome b5 + Oxygen + 2 H+ <=> 5,7,24(28)-Ergostatrienol + 2 Ferricytochrome b5 + 2 H2O (R07505). Catalysed by Delta7-sterol 5-desaturase: sc5d.
* 24-Methylenecholesterol => 24-epi-Campesterol. 24-Methylenecholesterol + NADPH + H+ <=> 24-epi-Campesterol + NADP+ (R11096, EC 1.3.1.-). Catalysed by Delta24-sterol reductase: dhcr24.
* Lanosterol <=> 24,25-Dihydrolanosterol. Lanosterol + NADPH + H+ <=> 24,25-Dihydrolanosterol + NADP+ (R03689, EC 1.3.1.72). Catalysed by Delta24-sterol reductase: dhcr24.
* Lanosterol => 4,4-Dimethyl-5alpha-cholesta-8,14,24-trien-3beta-ol. Lanosterol + 6 Reduced ferredoxin + 6 H+ + 3 Oxygen <=> 4,4-Dimethyl-5alpha-cholesta-8,14,24-trien-3beta-ol + Formate + 6 Oxidized ferredoxin + 4 H2O (R12323, EC 1.14.15.36). Catalysed by sterol 14alpha-demethylase: cyp51a1.
* 14-Demethyllanosterol <=> 4,4-Dimethyl-5alpha-cholesta-8-en-3beta-ol. 14-Demethyllanosterol + NADPH + H+ <=> 4,4-Dimethyl-5alpha-cholesta-8-en-3beta-ol + NADP+ (R07499, EC 1.3.1.72). Catalysed by Delta24-sterol reductase: dhcr24.
* Zymosterol <=> 5alpha-Cholesta-7,24-dien-3beta-ol (R04804, EC 5.3.3.5). Catalysed by cholestenol Delta-isomerase: 124865778.
* 7-Dehydrodesmosterol <=> 7-Dehydrocholesterol. 7-Dehydrodesmosterol + NADPH + H+ <=> 7-Dehydrocholesterol + NADP+ (R07507, EC 1.3.1.72). Catalysed by Delta24-sterol reductase: dhcr24.
* Lathosterol <=> 5alpha-Cholesta-7,24-dien-3beta-ol. Lathosterol + NADP+ <=> 5alpha-Cholesta-7,24-dien-3beta-ol + NADPH + H+ (R05703, EC 1.3.1.72). Catalysed by Delta24-sterol reductase: dhcr24.
* Cholesterol <=> Desmosterol. Cholesterol + NADP+ <=> Desmosterol + H+ + NADPH (R01457, EC 1.3.1.72). Catalysed by Delta24-sterol reductase: dhcr24.
* Cholesterol <=> Cholesterol ester. Acyl-CoA + Cholesterol <=> CoA + Cholesterol ester (R01461, EC 2.3.1.26). Catalysed by sterol O-acyltransferase: soat2 (124856666), soat1 (124874467).
* Cholesterol ester => Cholesterol. Cholesterol ester + H2O <=> Cholesterol + Fatty acid (R01462, EC 3.1.1.13). Catalysed by lysosomal acid lipase/cholesteryl ester hydrolase: lipf (124875163); bile salt-stimulated lipase: 124872502, 124873051, 124877154.
* Calcidiol => Secalciferol. Calcidiol + 2 Reduced adrenal ferredoxin + 2 H+ + Oxygen <=> Secalciferol + 2 Oxidized adrenal ferredoxin + H2O (R09516, EC 1.14.15.16). Catalysed by vitamin D3 24-hydroxylase: cyp24a1 (124856320).
* Calcitriol => Calcitetrol. Calcitriol + 2 Reduced adrenal ferredoxin + 2 H+ + Oxygen <=> Calcitetrol + 2 Oxidized adrenal ferredoxin + H2O (R09515, EC 1.14.15.16). Catalysed by vitamin D3 24-hydroxylase: cyp24a1.

Modules complete in this genome
* Cholecalciferol biosynthesis (M00103)
* Cholesterol biosynthesis, FPP => cholesterol (M00101)
